Lipopolysaccharide biosynthesis in Vibrio astriarenae

Class: Bacterial outer membrane biogenesis. Proteins placed by automatic annotation (unreviewed entries).

Member: 3-deoxy-8-phosphooctulonate synthase (EC 2.5.1.55). Genes: kdsA (GT360_04225, A0A7Z2T1Z9)
  D-arabinose 5-phosphate + phosphoenolpyruvate + H2O = 3-deoxy-alpha-D-manno-2-octulosonate-8-phosphate + phosphate [RHEA:14053]
Member: Kdo2-lipid IVA acyltransferase (EC 2.3.1.241). Genes: lpxL (GT360_01090, A0A7Z2YCM6)
  an alpha-Kdo-(2->4)-alpha-Kdo-(2->6)-lipid IVA + a fatty acyl-[ACP] = an alpha-Kdo-(2->4)-alpha-Kdo-(2->6)-(acyl)-lipid IVA + holo-[ACP] [RHEA:69396]
Member: acyl-Kdo2-lipid IVA acyltransferase (EC 2.3.1.243). Genes: lpxM (GT360_13640, A0A7Z2T4V4)
  an alpha-Kdo-(2->4)-alpha-Kdo-(2->6)-(acyl)-lipid IVA + a fatty acyl-[ACP] = an alpha-Kdo-(2->4)-alpha-Kdo-(2->6)-lipid A + holo-[ACP] [RHEA:69400]
